AGORA2 Helicobacter pylori 26695 1MET: genome-scale metabolic model of Helicobacter pylori 26695 1MET (version 2.01)
AGORA2 reconstructs the metabolism of human-associated microbes: drafts from KBase/ModelSEED refined with the DEMETER pipeline (Heinken et al. 2023, PMID 36658342).

The model has 1023 reactions, 973 metabolites and 367 genes. Metabolites by compartment: cytoplasm 775, extracellular 99, periplasm 99.
Reactions are grouped by the subsystem they have in other AGORA2 strains.

Subsystems (reactions, genes):
- Transport, periplasmatic: 203, 0
- Glycerophospholipid metabolism: 129, 12
- Exchange/demand reaction: 109, 93
- Fatty acid synthesis: 99, 5
- Nucleotide interconversion: 38, 14
- Cell wall biosynthesis: 31, 15
- Lipopolysaccharide biosynthesis: 31, 13
- Folate metabolism: 21, 11
- Glycolysis/gluconeogenesis: 20, 14
- Ubiquinone and other terpenoid-quinone biosynthesis: 18, 0
- Peptide metabolism: 18, 2
- Pentose phosphate pathway: 18, 10
- Arginine and proline metabolism: 17, 14
- Citric acid cycle: 15, 10
- Terpenoid backbone biosynthesis: 13, 6
- Valine, leucine, and isoleucine metabolism: 12, 5
- Purine synthesis: 11, 2
- NAD metabolism: 11, 6
- Vitamin B12 metabolism: 10, 1
- CoA synthesis: 10, 8
- Lysine metabolism: 10, 6
- Vitamin B2 metabolism: 10, 8
- Glycine, serine, alanine, and threonine metabolism: 10, 9
- Pyrimidine synthesis: 10, 12
- Tryptophan metabolism: 9, 8
- Fatty acid oxidation: 8, 4
- Alanine and aspartate metabolism: 8, 6
- Phenylalanine metabolism: 8, 7
- Heme synthesis: 8, 7
- Methionine and cysteine metabolism: 8, 7
- Biotin metabolism: 7, 7
- Vitamin B6 metabolism: 6, 6
- Glutathione metabolism: 6, 3
- Aminosugar metabolism: 6, 6
- Fructose and mannose metabolism: 6, 5
- Thiamine metabolism: 6, 9
- Purine catabolism: 6, 2
- Pyruvate metabolism: 5, 13
- Respiration: 5, 4
- Glutamate metabolism: 5, 4
- Unassigned: 4, 2
- Propanoate metabolism: 3, 7
- Urea cycle: 3, 2
- Tetrahydrobiopterin metabolism: 3, 3
- Cholesterol metabolism: 3, 2
- Tyrosine metabolism: 3, 2
- ROS detoxification: 3, 5
- Nucleotide salvage pathway: 2, 2
- Pyrimidine catabolism: 2, 2
- Nucleotide sugar metabolism: 2, 0
- Galactose metabolism: 2, 2
- tRNA Charging: 2, 2
- Benzoate degradation: 1, 1
- Beta-alanine metabolism: 1, 1
- Aminobenzoate degradation: 1, 2
- Transport, extracellular: 1, 0
- Miscellaneous: 1, 2
- Histidine metabolism: 1, 2
- Oxidative phosphorylation: 1, 1
- Others: 1, 1
- Sulfur metabolism: 1, 1
- Reactions with no subsystem: 1, 0